Organism: Macaca fascicularis. Proteins placed by automatic annotation (unreviewed entries).

Sub-pathway: protoheme from protoporphyrin-IX
Step 1 of 1: protoporphyrin ferrochelatase (EC 4.98.1.1). Genes: ENSMFAG00000016324.2 (A0A2K5UGZ8)
  heme b + 2 H(+) = protoporphyrin IX + Fe(2+) [RHEA:22584]

Pathway: protoheme biosynthesis (porphyrin-containing compound metabolism) in Macaca fascicularis.
